Organism: Oryza sativa ssp. indica
Source: MapMan bin assignment (PLAZA 5.0)

Galactose oxidase (1):
OsR498G0305610500.01

O-acetyltransferase (2):
OsR498G1119414500.01, OsR498G1220931300.01

Beta-galactosidase (12):
OsR498G0101174400.01, OsR498G0101400900.01, OsR498G0203229800.01, OsR498G0305283000.01, OsR498G0305600000.01, OsR498G0511263000.01, OsR498G0612810100.01, OsR498G0612997600.01, OsR498G0816581900.01, OsR498G0917878700.01, OsR498G1018495200.01, OsR498G1221434400.01

Alpha-L-arabinofuranosidase activities (19):
OsR498G0305835200.01, OsR498G0100730500.01, OsR498G1119859700.01, OsR498G1120757100.01, OsR498G1220874300.01, OsR498G0407911400.01, OsR498G1119861900.01, OsR498G0204788600.01, OsR498G0714991300.01, OsR498G1120707800.01, OsR498G1220874100.01, OsR498G1119370100.01, OsR498G1119836400.01, OsR498G1119838200.01, OsR498G0409354400.01, OsR498G1119368700.01, OsR498G1220875300.01, OsR498G1119368100.01, OsR498G0408953800.01

Glycosyltransferase (2):
OsR498G0100753700.01 OsR498G0511236100.01

MapMan bin: Cell wall organisation > pectin > rhamnogalacturonan I > modification and degradation
Identifier: 21.3.2.2
Parent bin: Cell wall organisation > pectin > rhamnogalacturonan I
Child terms with annotated genes: Cell wall organisation > pectin > rhamnogalacturonan I > modification and degradation > rhamnogalacturonan-I galactose oxidase (RUBY) (1); Cell wall organisation > pectin > rhamnogalacturonan I > modification and degradation > rhamnogalacturonan-I O-acetyltransferase (TBL) (2); Cell wall organisation > pectin > rhamnogalacturonan I > modification and degradation > beta-galactosidase (BGAL) (12); Cell wall organisation > pectin > rhamnogalacturonan I > modification and degradation > alpha-L-arabinofuranosidase activities (19); Cell wall organisation > pectin > rhamnogalacturonan I > modification and degradation > glycosyltransferase (MUCI70) (2)
